Organism: Xenopus tropicalis

Inferred computationally, by protein orthology, from the curated human pathway; names of forms and residue numbers follow that pathway's proteins.

Steps:

Reaction 1: NOTCH2 binds MDK
Inputs: MDK [extracellular region] + NOTCH2 [plasma membrane]
Outputs: MDK:NOTCH2 [plasma membrane]
Where:
  MDK (as a complex) = complex of 2 MDK
  NOTCH2 = complex of NOTCH2(1582-2471) (notch1), 18xFucT-16xGlcS-FucS-NOTCH2(26-1581) (notch1)
  18xFucT-16xGlcS-FucS-NOTCH2(26-1581) (notch1): with O-fucosyl-L-threonine at 78, O-fucosyl-L-threonine at 120, O-fucosyl-L-threonine at 158, O-fucosyl-L-threonine at 197, O-fucosyl-L-threonine at 235, O-fucosyl-L-threonine at 314, O-fucosyl-L-threonine at 352, O-fucosyl-L-threonine at 470, O-fucosyl-L-threonine at 696, O-fucosyl-L-threonine at 771, O-fucosyl-L-threonine at 809, O-fucosyl-L-serine at 925, O-fucosyl-L-threonine at 963, O-fucosyl-L-threonine at 1001, O-fucosyl-L-threonine at 1039, O-fucosyl-L-threonine at 1077, O-fucosyl-L-threonine at 1163, O-fucosyl-L-threonine at 1201, O-fucosyl-L-threonine at 1318, O-glucosyl-L-serine at 150, O-glucosyl-L-serine at 381, O-glucosyl-L-serine at 462, O-glucosyl-L-serine at 500, O-glucosyl-L-serine at 538, O-glucosyl-L-serine at 613, O-glucosyl-L-serine at 651, O-glucosyl-L-serine at 688, O-glucosyl-L-serine at 726, O-glucosyl-L-serine at 763, O-glucosyl-L-serine at 801, O-glucosyl-L-serine at 879, O-glucosyl-L-serine at 955, O-glucosyl-L-serine at 1031, O-glucosyl-L-serine at 1155, O-glucosyl-L-serine at 1270
  MDK:NOTCH2 = complex of MDK, NOTCH2
References, PMID: 18469519, 9384573, 21632553
Follows, from another pathway: Mature NOTCH heterodimer traffics to the plasma membrane

Members (2): mdk, notch1

Pathway: NOTCH2 Activation and Transmission of Signal to the Nucleus
Reactome R-XTR-2979096

Parent pathway: Signaling by NOTCH2

References, PMID: 18469519, 10206645, 20156974, 10958687, 21632553, 10551863, 10934472, 11518718, 15569487, 14567914